Organism: Enterovibrio norvegicus FF-454. Proteins placed by automatic annotation (unreviewed entries).

Sub-pathway: CTP from cytidine
Step 1 of 3: uridine/cytidine kinase (EC 2.7.1.48). Genes: udk (A1OK_13740, A0A1E5C2I9)
  uridine + ATP = UMP + ADP + H(+) [RHEA:16825]
  cytidine + ATP = CMP + ADP + H(+) [RHEA:24674]

Pathway: CTP biosynthesis via salvage pathway (pyrimidine metabolism) in Enterovibrio norvegicus FF-454.
